Histidine biosynthesis in Kutzneria albida DSM 43870

Genome GCF_000525635.1 (Actinomycetota); 10 of 11 orthologous groups present.

- PrsA, Phosphoribosylpyrophosphate synthetase (COG0462; EC 2.7.6.1): KALB_RS03930 (WP_236650166.1, 323 aa), KALB_RS09830 (WP_201771900.1, 321 aa), KALB_RS26830 (WP_025358774.1, 334 aa)
- HisG, ATP phosphoribosyltransferase (COG0040; EC 2.4.2.17): KALB_RS14990 (WP_025356528.1, 281 aa)
- HisI2, Phosphoribosyl-ATP pyrophosphohydrolase (COG0140; EC 3.6.1.31): KALB_RS14985 (WP_025356527.1, 87 aa)
- HisI1, Phosphoribosyl-AMP cyclohydrolase (COG0139; EC 3.5.4.19): KALB_RS34605 (WP_025360255.1, 124 aa)
- HisA, Phosphoribosylformimino-5-aminoimidazole carboxamide ribonucleotide (ProFAR) isomerase (COG0106; EC 5.3.1.16): KALB_RS34635 (WP_025360261.1, 245 aa)
- HisF, Imidazole glycerol-phosphate, synthase subunit (COG0107; EC 4.3.2.10): KALB_RS34615 (WP_025360257.1, 257 aa)
- HisH, Imidazole glycerol-phosphate synthase, glutamine amidotransferase subunit (COG0118; EC 4.3.2.10): KALB_RS34640 (WP_201771854.1, 209 aa)
- HisB2, Imidazole glycerol-phosphate dehydratase (COG0131; EC 4.2.1.19): KALB_RS34675 (WP_025360269.1, 199 aa)
- HIS2, Histidinol phosphatase, PHP family (COG1387; EC 3.1.3.15): KALB_RS19825 (WP_201771942.1, 554 aa), KALB_RS23115 (WP_025358087.1, 344 aa)
- HisD, Histidinol dehydrogenase (COG0141; EC 1.1.1.23): KALB_RS34685 (WP_025360271.1, 441 aa)
Not found in this genome: HisB1/GmhB (COG0241)
